Organism: Gordonia bronchialis DSM 43247. Proteins placed by automatic annotation (unreviewed entries).

Sub-pathway: succinyl-CoA from 2-oxoglutarate (dehydrogenase route)
Step 1 of 1: dihydrolipoyllysine-residue succinyltransferase (EC 2.3.1.61); oxoglutarate dehydrogenase (succinyl-transferring) (EC 1.2.4.2). Genes: Gbro_1883 (D0L9F0)
  N(6)-[(R)-dihydrolipoyl]-L-lysyl-[protein] + succinyl-CoA = N(6)-[(R)-S(8)-succinyldihydrolipoyl]-L-lysyl-[protein] + CoA [RHEA:15213]
  N(6)-[(R)-lipoyl]-L-lysyl-[protein] + 2-oxoglutarate + H(+) = N(6)-[(R)-S(8)-succinyldihydrolipoyl]-L-lysyl-[protein] + CO2 [RHEA:12188]

Sub-pathway: succinate from succinyl-CoA (ligase route)
Step 1 of 1: succinate--CoA ligase (ADP-forming) (EC 6.2.1.5); succinate--CoA ligase (GDP-forming) (EC 6.2.1.4). Genes: sucC (Gbro_1341, D0L671), sucD (Gbro_1342, D0L672)
  succinate + ATP + CoA = succinyl-CoA + ADP + phosphate [RHEA:17661]
  GTP + succinate + CoA = succinyl-CoA + GDP + phosphate [RHEA:22120]

Sub-pathway: fumarate from succinate (eukaryal route)
Step 1 of 1: succinate dehydrogenase (EC 1.3.5.1). Genes: Gbro_1776 (D0L8L7)
  a quinone + succinate = fumarate + a quinol [RHEA:40523]

Sub-pathway: (S)-malate from fumarate
Step 1 of 1: fumarate hydratase (EC 4.2.1.2). Genes: fumC (Gbro_1669, D0L7S6)
  (S)-malate = fumarate + H2O [RHEA:12460]

Sub-pathway: oxaloacetate from (S)-malate (quinone route)
Step 1 of 1: malate dehydrogenase (quinone) (EC 1.1.5.4). Genes: mqo (Gbro_2132, D0LBG7)
  (S)-malate + a quinone = a quinol + oxaloacetate [RHEA:46012]

Sub-pathway: isocitrate from oxaloacetate
Step 1 of 2: citrate synthase (unknown stereospecificity) (EC 2.3.3.16); citrate (Si)-synthase (EC 2.3.3.1). Genes: Gbro_1270 (D0L5N3), Gbro_1815 (D0L8Q5), Gbro_3561 (D0LF58)
  oxaloacetate + acetyl-CoA + H2O = citrate + CoA + H(+) [RHEA:16845]
Step 2 of 2: aconitate hydratase (EC 4.2.1.3); 2-methylisocitrate dehydratase (EC 4.2.1.99). Genes: Gbro_2401 (D0LDM0)
  citrate = D-threo-isocitrate [RHEA:10336]
  (2S,3R)-3-hydroxybutane-1,2,3-tricarboxylate = 2-methyl-cis-aconitate + H2O [RHEA:17941]

Not placed at a step:
Other members. Genes: Gbro_1262 (D0L5M5), Gbro_3560 (D0LF57)

Pathway: tricarboxylic acid cycle (carbohydrate metabolism) in Gordonia bronchialis DSM 43247.
